Asparagine Biosynthesis (PW405240)

Organism: Trabulsiella guamensis ATCC 49490
Category: Metabolic
Propagated by homology from PW000813

Proteins
Glutamine--fructose-6-phosphate aminotransferase [isomerizing]; Aminotransferase; Aminopeptidase

Genes in the diagram
glmS, GTGU_00694, tyrB, iaaA, ansB, GTGU_02773

Compounds and other labels in the diagram
Adenosine monophosphate; Adenosine triphosphate; Ammonium; Hydrogen Ion; L-Asparagine; L-Aspartic acid; L-Glutamic acid; L-Glutamine; Oxalacetic acid; Oxoglutaric acid; Protein; Pyrophosphate; Water

Description
Asparagine is an amino acid used in protein synthesis, specifically the biosynthesis of glycoproteins. In E.coli, L-asparagine can be synthesized from L-aspartic acid by either utilizing asparagine synthetase B with L-glutamine or ammonia. Both reactions are driven by ATP however the reaction with ammonia utilizes both asparagine synthetase B and aspartate-ammonia ligase.